Organism: Tripterygium wilfordii
Source: MapMan bin assignment (PLAZA 5.0)

Polypeptide (6):
TWI39G0594, TWI38G1889, TWI63G0638, TWI38G0617, TWI39G1080, TWI38G1116

MapMan bin: Phytohormone action > signalling peptides > CRP (cysteine-rich-peptide) category > STIG1-peptide activity
Identifier: 11.10.2.2
Parent bin: Phytohormone action > signalling peptides > CRP (cysteine-rich-peptide) category
Child terms with annotated genes: Phytohormone action > signalling peptides > CRP (cysteine-rich-peptide) category > STIG1-peptide activity > STIG1/GRI-precursor polypeptide (6)
